# Coenzyme metabolism > phylloquinone biosynthesis > salvage phytyl-diphosphate biosynthesis > phytyl-phosphate kinase (VTE6)

Organism: Hordeum vulgare
Source: MapMan bin assignment (PLAZA 5.0)

Genes assigned to this bin (1):
- Horvu_MOREX_3H01G413300

Identifier: 7.14.1.1
Parent bin: Coenzyme metabolism > phylloquinone biosynthesis > salvage phytyl-diphosphate biosynthesis
